Coenzyme metabolism > iron-sulfur cluster assembly machinery > plastidial SUF system > assembly phase > SUF-SE sulfur transfer complex
Zoysia japonica ssp. nagirizaki, MapMan bin assignment (PLAZA 5.0)

Identifier: 7.11.1.1.2
Parent bin: Coenzyme metabolism > iron-sulfur cluster assembly machinery > plastidial SUF system > assembly phase
Child terms with annotated genes: Coenzyme metabolism > iron-sulfur cluster assembly machinery > plastidial SUF system > assembly phase > SUF-SE sulfur transfer complex > cysteine desulfurase component NFS2 (1); Coenzyme metabolism > iron-sulfur cluster assembly machinery > plastidial SUF system > assembly phase > SUF-SE sulfur transfer complex > cysteine desulfurase activator component SUF-E2/3 (1)

Coenzyme metabolism > iron-sulfur cluster assembly machinery > plastidial SUF system > assembly phase > SUF-SE sulfur transfer complex > cysteine desulfurase component NFS2 (1):
- Zjn_sc00031.1.g00440.1.am.mkhc

Coenzyme metabolism > iron-sulfur cluster assembly machinery > plastidial SUF system > assembly phase > SUF-SE sulfur transfer complex > cysteine desulfurase activator component SUF-E2/3 (1):
Zjn_sc00048.1.g01385.1.br
